Nucleotide Salvage Pathway in Nocardia seriolae EM150506
Subsystem of EMBL GEMs Nocardia seriolae EM150506, a genome-scale metabolic model of Nocardia seriolae EM150506. It holds 97 reactions and 67 genes.
The model file names no subsystems; reactions are grouped by the subsystem or pathway that their identifiers have in BiGG, VMH, KEGG or MetaCyc, so a group may be only a fragment of its pathway.

- Adenosine + H+ + H2O → Inosine + Ammonium in the cytosol. Adenosine deaminase (EC 3.5.4.4), encoded by WP_071344603.1.
- H2O + Inosine → Hypoxanthine + D-Ribose in the cytosol. Inosine hydrolase (EC 3.2.2.8), encoded by WP_071344637.1 or WP_081986125.1.
- H2O + Hypoxanthine + Nicotinamide adenine dinucleotide → H+ + Nicotinamide adenine dinucleotide - reduced + Xanthine in the cytosol. Hypoxanthine dehydrogenase (EC 1.17.1.4), encoded by ABD336_RS37815 or (ABD336_RS15030 and WP_071343569.1).
- Phosphate + Xanthosine ⇌ Alpha-D-Ribose 1-phosphate + Xanthine in the cytosol. Purine-nucleoside phosphorylase (Xanthosine) (EC 2.4.2.1), encoded by ABD336_RS17615.
- Adenosine + Phosphate ⇌ Adenine + Alpha-D-Ribose 1-phosphate in the cytosol. Purine-nucleoside phosphorylase (Adenosine) (EC 2.4.2.1), encoded by ABD336_RS17615.
- Adenine + 5-Phospho-alpha-D-ribose 1-diphosphate → AMP + Diphosphate in the cytosol. Adenine phosphoribosyltransferase (EC 2.4.2.8), encoded by ABD336_RS24165.
- Deoxyadenosine + Phosphate ⇌ 2-Deoxy-D-ribose 1-phosphate + Adenine in the cytosol. Purine-nucleoside phosphorylase (Deoxyadenosine) (EC 2.4.2.1), encoded by ABD336_RS17615.
- Deoxyuridine + Phosphate ⇌ 2-Deoxy-D-ribose 1-phosphate + Uracil in the cytosol. Deoxyuridine phosphorylase (EC 2.4.2.4), no gene assigned.
- Deoxyguanosine + Phosphate ⇌ 2-Deoxy-D-ribose 1-phosphate + Guanine in the cytosol. Purine-nucleoside phosphorylase (Deoxyguanosine) (EC 2.4.2.4), encoded by ABD336_RS17615.
- Deoxyinosine + Phosphate ⇌ 2-Deoxy-D-ribose 1-phosphate + Hypoxanthine in the cytosol. Purine-nucleoside phosphorylase (Deoxyinosine) (EC 2.4.2.4), encoded by ABD336_RS17615.
- Phosphate + Thymidine ⇌ 2-Deoxy-D-ribose 1-phosphate + Thymine in the cytosol. Thymidine phosphorylase (EC 2.4.2.4), encoded by WP_071344604.1.
- Hypoxanthine + 5-Phospho-alpha-D-ribose 1-diphosphate → IMP + Diphosphate in the cytosol. Hypoxanthine phosphoribosyltransferase (Hypoxanthine) (EC 2.4.2.8), encoded by hpt or WP_036551944.1.
- Inosine + Phosphate ⇌ Hypoxanthine + Alpha-D-Ribose 1-phosphate in the cytosol. Purine-nucleoside phosphorylase (Inosine) (EC 2.4.2.15), encoded by ABD336_RS17615.
- Guanosine + Phosphate ⇌ Guanine + Alpha-D-Ribose 1-phosphate in the cytosol. Purine-nucleoside phosphorylase (Guanosine) (EC 2.4.2.15), encoded by ABD336_RS17615.
- Guanine + H+ + H2O → Ammonium + Xanthine in the cytosol. Guanine deaminase (EC 3.5.4.3), encoded by WP_033089961.1 or ABD336_RS37405.
- H2O + Nicotinamide adenine dinucleotide + Xanthine → H+ + Nicotinamide adenine dinucleotide - reduced + Urate in the cytosol. Xanthine dehydrogenase (EC 1.17.1.4), encoded by ABD336_RS37815 or ABD336_RS25590 or (ABD336_RS15030 and WP_071343569.1).
- 5-Phospho-alpha-D-ribose 1-diphosphate + Xanthine → Diphosphate + Xanthosine 5'-phosphate in the cytosol. Xanthine phosphoribosyltransferase (EC 2.4.2.8), encoded by WP_036551944.1.
- Guanine + 5-Phospho-alpha-D-ribose 1-diphosphate → GMP + Diphosphate in the cytosol. Guanine phosphoribosyltransferase (EC 2.4.2.8), encoded by WP_036551944.1.
- ATP + GMP ⇌ ADP + GDP in the cytosol. Guanylate kinase (GMP:ATP) (EC 2.7.4.8), encoded by gmk or WP_071343624.1.
- 5-Phospho-alpha-D-ribose 1-diphosphate + Uracil → Diphosphate + UMP in the cytosol. Uracil phosphoribosyltransferase (EC 2.4.2.9), encoded by pyrR.
- H2O + UMP → Phosphate + Uridine in the cytosol. 5'-nucleotidase (UMP) (EC 3.1.3.5), encoded by ABD336_RS30915 or WP_081985588.1.
- ATP + UMP ⇌ ADP + UDP in the cytosol. UMP kinase (EC 2.7.4.4), encoded by pyrH or WP_081985984.1.
- AMP + ATP ⇌ 2 ADP in the cytosol. Adenylate kinase (EC 2.7.4.3), encoded by ABD336_RS16490.
- AMP + GTP ⇌ ADP + GDP in the cytosol. Adentylate kinase (GTP) (EC 2.7.4.4), encoded by ABD336_RS16490.
- ATP → CAMP + Diphosphate in the cytosol. Adenylate cyclase (EC 4.6.1.1), encoded by ABD336_RS10930 or garA or WP_045436246.1 or WP_071344721.1 or WP_083414914.1.
- CAMP + H2O → AMP + H+ in the cytosol. 3',5'-cyclic-nucleotide phosphodiesterase (EC 3.1.4.53), encoded by WP_071343422.1 or WP_083415109.1.
- Adenosine + ATP → ADP + AMP + H+ in the cytosol. Adenosine kinase (EC 2.7.1.74), encoded by ABD336_RS23370.
- 2 ATP + H+ → P1,P4-Bis(5'-adenosyl) tetraphosphate + Diphosphate in the cytosol. Ap4A synthetase (EC 2.7.7), encoded by lysS.
- P1,P4-Bis(5'-adenosyl) tetraphosphate + H2O → 2 ADP + 2 H+ in the cytosol. Ap4A hydrolase (EC 3.6.1.41), encoded by ABD336_RS02905 or ABD336_RS34270.
- ATP + H+ + H2O → ITP + Ammonium in the cytosol. ATP amine hydrolysis (spontaneous) (EC 3.5.4.18), spontaneous (no gene).
- AMP + ITP ⇌ ADP + IDP in the cytosol. Adentylate kinase (ITP), encoded by ABD336_RS16490.
- H2O + ITP → H+ + IDP + Phosphate in the cytosol. Nucleoside-triphosphatase (ITP) (EC 3.6.1.5), encoded by WP_033087743.1 or rsgA.
- H2O + ITP → H+ + IMP + Diphosphate in the cytosol. Nucleoside triphosphate pyrophosphorylase (itp) (EC 3.6.1.8), encoded by ABD336_RS18530 or ABD336_RS06700.
- Cytosine + H+ + H2O → Ammonium + Uracil in the cytosol. Cytosine deaminase (EC 3.5.4.1), encoded by ABD336_RS12035 or ABD336_RS24090 or WP_083415005.1.
- Cytidine + H+ + H2O → Ammonium + Uridine in the cytosol. Cytidine deaminase (EC 3.5.4.5), encoded by ABD336_RS17560.
- ATP + CMP ⇌ ADP + CDP in the cytosol. Cytidylate kinase (CMP) (EC 2.7.4.25), encoded by WP_081985984.1.
- ATP + CDP ⇌ ADP + CTP in the cytosol. Nucleoside-diphosphate kinase (ATP:CDP) (EC 2.7.4.6), encoded by ndk.
- CTP + H2O → CDP + H+ + Phosphate in the cytosol. Nucleoside-triphosphatase (CTP) (EC 3.6.1.5), encoded by WP_033087743.1 or rsgA.
- CDP + Reduced thioredoxin → DCDP + H2O + Oxidized thioredoxin in the cytosol. Ribonucleoside-diphosphate reductase (CDP) (EC 1.17.4.1), encoded by trxA or (WP_033086502.1 and nrdF).
- ATP + DCMP ⇌ ADP + DCDP in the cytosol. Cytidylate kinase (dCMP) (EC 2.7.4.25), encoded by WP_081985984.1.
- ATP + DCDP ⇌ ADP + DCTP in the cytosol. Nucleoside-diphosphate kinase (ATP:dCDP) (EC 2.7.4.6), encoded by ndk.
- DCTP + H+ + H2O → DUTP + Ammonium in the cytosol. DCTP deaminase (EC 3.5.4.13), encoded by dcd.
- DUTP + H2O → DUMP + H+ + Diphosphate in the cytosol. DUTP diphosphatase (EC 3.6.1.23), encoded by dut or ABD336_RS06700 or ABD336_RS34250 or ABD336_RS31680.
- DUMP + H2O → Deoxyuridine + Phosphate in the cytosol. 5'-nucleotidase (dUMP) (EC 3.1.3.89), encoded by ABD336_RS30915 or WP_081985588.1.
- DUMP + 5,10-Methylenetetrahydrofolate → 7,8-Dihydrofolate + DTMP in the cytosol. Thymidylate synthase (EC 2.1.1.45), encoded by WP_033085711.1.
- ATP + DTMP ⇌ ADP + DTDP in the cytosol. DTMP kinase (EC 2.7.4.9), encoded by ABD336_RS04645.
- ATP + DTDP ⇌ ADP + DTTP in the cytosol. Nucleoside-diphosphate kinase (ATP:dTDP) (EC 2.7.4.6), encoded by ndk.
- DTTP + H2O → DTMP + H+ + Diphosphate in the cytosol. Nucleoside triphosphate pyrophosphorylase (dttp) (EC 3.6.1.19), encoded by ABD336_RS06700 or ABD336_RS34250 or ABD336_RS31680.
- DTMP + H2O → Phosphate + Thymidine in the cytosol. 5'-nucleotidase (dTMP) (EC 3.1.3.89), encoded by ABD336_RS30915 or WP_081985588.1.
- ATP + Thymidine → ADP + DTMP + H+ in the cytosol. Thymidine kinase (ATP:thymidine) (EC 2.7.1.21), no gene assigned.
- ATP + DUDP ⇌ ADP + DUTP in the cytosol. Nucleoside-diphosphate kinase (ATP:dUDP) (EC 2.7.4.6), encoded by ndk.
- DCTP + H2O → DCMP + H+ + Diphosphate in the cytosol. Nucleoside triphosphate pyrophosphorylase (dctp) (EC 3.6.1.65), encoded by ABD336_RS06700 or ABD336_RS34250 or WP_033090354.1 or ABD336_RS28340 or ABD336_RS31680.
- CTP + H2O → CMP + H+ + Diphosphate in the cytosol. Nucleoside triphosphate pyrophosphorylase (ctp) (EC 3.6.1.8), encoded by ABD336_RS06700 or ABD336_RS34250 or WP_033090354.1 or ABD336_RS28340.
- CTP + Reduced thioredoxin → DCTP + H2O + Oxidized thioredoxin in the cytosol. Ribonucleoside triphosphate reductase  CTP (EC 1.17.4.2), encoded by trxA or WP_071344934.1.
- 2 GTP → 2 Diphosphate + Cyclic diguanosine monophosphate in the cytosol. Diguanylate cyclase, encoded by ABD336_RS24755 or ABD336_RS13750 or WP_036550416.1 or WP_071343744.1 or WP_071344489.1 or WP_071344524.1 or WP_081985664.1 or WP_081986003.1.
- GTP + 2 H2O → GMP + 2 H+ + 2 Phosphate in the cytosol. GTP diphosphohydrolase (EC 3.6.1.5), encoded by ABD336_RS24215.
- GTP + H+ + H2O → Ammonium + XTP in the cytosol. GTP amine hydrolysis (spontaneous), spontaneous (no gene).
- H2O + XTP → H+ + Diphosphate + Xanthosine 5'-phosphate in the cytosol. Nucleoside triphosphate pyrophosphorylase (xtp) (EC 3.6.1.66), encoded by ABD336_RS18530.
- GTP → 3',5'-Cyclic GMP + Diphosphate in the cytosol. Guanylate cyclase (EC 4.6.1.2), encoded by garA.
- 3',5'-Cyclic GMP + H2O → GMP + H+ in the cytosol. 3',5'-cyclic-nucleotide phosphodiesterase (EC 3.1.4.35), encoded by WP_083415109.1.
- H2O + 5-Phosphoguanylyl(3->5)guanosine → 2 GMP + H+ in the cytosol. Linear diguanylate phosphodiesterase, no gene assigned.
- ATP + GDP ⇌ ADP + GTP in the cytosol. Nucleoside-diphosphate kinase (ATP:GDP) (EC 2.7.4.6), encoded by ndk.
- ATP + UDP ⇌ ADP + UTP in the cytosol. Nucleoside-diphosphate kinase (ATP:UDP) (EC 2.7.4.6), encoded by ndk.
- H2O + UTP → H+ + Diphosphate + UMP in the cytosol. Nucleoside triphosphate pyrophosphorylase (utp) (EC 3.6.1.8), encoded by ABD336_RS06700.
- Reduced thioredoxin + UTP → DUTP + H2O + Oxidized thioredoxin in the cytosol. Ribonucleoside triphosphate reductase  UTP (EC 1.17.4.2), encoded by trxA or WP_071344934.1.
- UTP + Flavodoxin (reduced) - obsolete → DUTP + H2O + Flavodoxin (oxidized) - obsolete in the cytosol. Ribonucleoside-triphosphate reductase (UTP) (flavodoxin), no gene assigned.
- ATP + H+ + Nicotinate D-ribonucleotide ⇌ Deamino-NAD+ + Diphosphate in the cytosol. Nicotinate-nucleotide adenylyltransferase (EC 2.7.7.18), encoded by WP_033086440.1.
- H2O + Xanthosine 5'-phosphate → Phosphate + Xanthosine in the periplasm. 5'-nucleotidase (XMP) (EC 3.1.3.5), encoded by WP_071344537.1.
- H2O + IMP → Inosine + Phosphate in the periplasm. 5'-nucleotidase (IMP) (EC 3.1.3.5), encoded by WP_071344537.1.
- H2O + UMP → Phosphate + Uridine in the periplasm. 5'-nucleotidase (UMP) (EC 3.1.3.5), encoded by WP_071344537.1.
- DCMP + H2O → Deoxycytidine + Phosphate in the periplasm. 5'-nucleotidase (dCMP) (EC 3.1.3.89), encoded by WP_071344537.1.
- CMP + H2O → Cytidine + Phosphate in the periplasm. 5'-nucleotidase (CMP) (EC 3.1.3.91), encoded by WP_071344537.1.
- DTMP + H2O → Phosphate + Thymidine in the periplasm. 5'-nucleotidase (dTMP) (EC 3.1.3.89), encoded by WP_071344537.1.
- DAMP + H2O → Deoxyadenosine + Phosphate in the periplasm. 5'-nucleotidase (dAMP) (EC 3.1.3.89), encoded by WP_071344537.1.
- AMP + H2O → Adenosine + Phosphate in the periplasm. 5'-nucleotidase (AMP) (EC 3.1.3.5), encoded by WP_071344537.1.
- DGMP + H2O → Deoxyguanosine + Phosphate in the periplasm. 5'-nucleotidase (dGMP) (EC 3.1.3.89), encoded by WP_071344537.1.
- GMP + H2O → Guanosine + Phosphate in the periplasm. 5'-nucleotidase (GMP) (EC 3.1.3.5), encoded by WP_071344537.1.
- GTP + H2O → GDP + H+ + Phosphate in the cytosol. Nucleoside-triphosphatase (GTP) (EC 3.6.5.6), encoded by WP_033087743.1 or rsgA.
- GTP + H2O → GMP + H+ + Diphosphate in the cytosol. Nucleoside triphosphate pyrophosphorylase (gtp) (EC 3.6.1.8), encoded by ABD336_RS06700 or ABD336_RS31680.
- ATP + H2O → AMP + H+ + Diphosphate in the cytosol. Nucleoside triphosphate pyrophosphorylase (atp) (EC 3.6.1.8), encoded by ABD336_RS06700.
- GTP + H2O → Guanosine + Inorganic triphosphate in the cytosol. Nucleoside triphosphate tripolyhydrolase, encoded by ABD336_RS01130.
- ADP + Reduced thioredoxin → DADP + H2O + Oxidized thioredoxin in the cytosol. Ribonucleoside-diphosphate reductase (ADP) (EC 1.17.4.1), encoded by trxA.
- ATP + DAMP ⇌ ADP + DADP in the cytosol. Deoxyadenylate kinase (EC 2.7.4.3), encoded by ABD336_RS10780.
- ATP + DADP ⇌ ADP + DATP in the cytosol. Nucleoside-diphosphate kinase (ATP:dADP) (EC 2.7.4.6), encoded by ndk.
- DATP + H+ + H2O → DITP + Ammonium in the cytosol. DATP amine hydrolysis (spontaneous), spontaneous (no gene).
- DITP + H2O → DIMP + H+ + Diphosphate in the cytosol. Nucleoside triphosphate pyrophosphorylase (ditp) (EC 3.6.1.66), encoded by ABD336_RS18530 or ABD336_RS06700.
- DIMP + H2O → Deoxyinosine + Phosphate in the cytosol. 5'-nucleotidase (dIMP), no gene assigned.
- DATP + H2O → DAMP + H+ + Diphosphate in the cytosol. Nucleoside triphosphate pyrophosphorylase (datp) (EC 3.6.1.19), encoded by ABD336_RS06700.
- GDP + Reduced thioredoxin → DGDP + H2O + Oxidized thioredoxin in the cytosol. Ribonucleoside-diphosphate reductase (GDP) (EC 1.17.4.1), encoded by trxA or (WP_033086502.1 and nrdF).
- ATP + DGMP ⇌ ADP + DGDP in the cytosol. Deoxyguanylate kinase (dGMP:ATP) (EC 2.7.4.8), encoded by gmk or WP_071343624.1.
- ATP + DGDP ⇌ ADP + DGTP in the cytosol. Nucleoside-diphosphate kinase (ATP:dGDP) (EC 2.7.4.6), encoded by ndk.
- DGTP + H2O → DGMP + H+ + Diphosphate in the cytosol. Nucleoside triphosphate pyrophosphorylase (dgtp) (EC 3.6.1.19), encoded by ABD336_RS06700 or ABD336_RS31680.
- DGTP + H2O → Deoxyguanosine + Inorganic triphosphate in the cytosol. Nucleoside triphosphate tripolyhydrolase (EC 3.1.5.1), encoded by ABD336_RS01130.
- Reduced thioredoxin + UDP → DUDP + H2O + Oxidized thioredoxin in the cytosol. Ribonucleoside-diphosphate reductase (UDP) (EC 1.17.4.1), encoded by trxA.
- ATP + Reduced thioredoxin → DATP + H2O + Oxidized thioredoxin in the cytosol. Ribonucleoside triphosphate reductase  ATP (EC 1.17.4.2), encoded by trxA or WP_071344934.1.
- GTP + Reduced thioredoxin → DGTP + H2O + Oxidized thioredoxin in the cytosol. Ribonucleoside triphosphate reductase  GTP (EC 1.17.4.2), encoded by trxA or WP_071344934.1.
- H2O + Xanthosine → D-Ribose + Xanthine in the cytosol. Xanthosine hydrolase (EC 3.2.2.1), encoded by WP_071344637.1.

Genes: WP_071344603.1, ABD336_RS16490, ABD336_RS10930, garA, WP_045436246.1, WP_071344721.1, WP_083414914.1, ABD336_RS23370, ABD336_RS24165, ABD336_RS02905, ABD336_RS34270, lysS, ABD336_RS12035, ABD336_RS24090, WP_083415005.1, ABD336_RS17560, WP_081985984.1, ABD336_RS10780, dcd, gmk, WP_071343624.1, ABD336_RS24755, ABD336_RS13750, WP_036550416.1, WP_071343744.1, WP_071344489.1, WP_071344524.1, WP_081985664.1, WP_081986003.1, ABD336_RS04645, dut, ABD336_RS06700, ABD336_RS34250, ABD336_RS31680, ABD336_RS24215, WP_033089961.1, ABD336_RS37405, WP_036551944.1, ABD336_RS37815, ABD336_RS15030, WP_071343569.1, hpt, WP_071344637.1, WP_081986125.1, ndk, WP_033086440.1, ABD336_RS30915, WP_081985588.1, WP_071344537.1, WP_033087743.1, rsgA, ABD336_RS18530, WP_033090354.1, ABD336_RS28340, ABD336_RS01130, WP_071343422.1, WP_083415109.1, ABD336_RS17615, trxA, WP_033086502.1, nrdF, WP_071344934.1, WP_071344604.1, WP_033085711.1, pyrH, pyrR, ABD336_RS25590